Protein glycosylation in Balearica regulorum gibbericeps

Class: Protein modification. Proteins placed by automatic annotation (unreviewed entries).

Member: dolichyldiphosphatase (EC 3.6.1.43). Genes: N312_06612 (A0A087VBR2)
  a di-trans,poly-cis-dolichyl diphosphate + H2O = a di-trans,poly-cis-dolichyl phosphate + phosphate + H(+) [RHEA:14385]
Member: xylosylprotein 4-beta-galactosyltransferase (EC 2.4.1.133). Genes: N312_08153 (A0A087VPJ2)
  3-O-(beta-D-xylosyl)-L-seryl-[protein] + UDP-alpha-D-galactose = 3-O-(beta-D-galactosyl-(1->4)-beta-D-xylosyl)-L-seryl-[protein] + UDP + H(+) [RHEA:15297]
Member: N-acetylgalactosaminide beta-1,3-galactosyltransferase (EC 2.4.1.122). Genes: N312_03826 (A0A087V8J1)
  an N-acetyl-alpha-D-galactosaminyl derivative + UDP-alpha-D-galactose = a beta-D-galactosyl-(1->3)-N-acetyl-alpha-D-galactosaminyl derivative + UDP + H(+) [RHEA:15621]
Member: alpha-1,6-mannosyl-glycoprotein 6-beta-N-acetylglucosaminyltransferase (EC 2.4.1.155). Genes: N312_12285 (A0A087V3U5), N312_12135 (A0A087V571)
  N(4)-{beta-D-GlcNAc-(1->2)-[beta-D-GlcNAc-(1->4)]-alpha-D-Man-(1->3)-[beta-D-GlcNAc-(1->2)-alpha-D-Man-(1->6)]-beta-D-Man-(1->4)-beta-D-GlcNAc-(1->4)-beta-D-GlcNAc}-L-asparaginyl-[protein] + UDP-N-acetyl-alpha-D-glucosamine = N(4)-{beta-D-GlcNAc-(1->2)-[beta-D-GlcNAc-(1->4)]-alpha-D-Man-(1->3)-[beta-D-GlcNAc-(1->2)-[beta-D-GlcNAc-(1->6)]-alpha-D-Man-(1->6)]-beta-D-Man-(1->4)-beta-D-GlcNAc-(1->4)-beta-D-GlcNAc}-L-asparaginyl-[protein] + UDP + H(+) [RHEA:16921]
Member: dolichyl-phosphate-mannose--protein mannosyltransferase (EC 2.4.1.109). Genes: N312_05556 (A0A087VB30)
  a di-trans,poly-cis-dolichyl beta-D-mannosyl phosphate + L-seryl-[protein] = 3-O-(alpha-D-mannosyl)-L-seryl-[protein] + a di-trans,poly-cis-dolichyl phosphate + H(+) [RHEA:17377]
  a di-trans,poly-cis-dolichyl beta-D-mannosyl phosphate + L-threonyl-[protein] = 3-O-(alpha-D-mannosyl)-L-threonyl-[protein] + a di-trans,poly-cis-dolichyl phosphate + H(+) [RHEA:53396]
Member: N-acetyllactosamine synthase (EC 2.4.1.90). Genes: N312_09604 (A0A087V2K3), N312_01124 (A0A087VDH2)
  N-acetyl-D-glucosamine + UDP-alpha-D-galactose = beta-D-galactosyl-(1->4)-N-acetyl-D-glucosamine + UDP + H(+) [RHEA:17745]
Member: dolichyl-diphosphooligosaccharide--protein glycotransferase (EC 2.4.99.18). Genes: N312_08900 (A0A087VHE7), N312_08253 (A0A087VIN2)
  a di-trans,poly-cis-dolichyl diphosphooligosaccharide + L-asparaginyl-[protein] = N(4)-(oligosaccharide-(1->4)-N-acetyl-beta-D-glucosaminyl-(1->4)-N-acetyl-beta-D-glucosaminyl)-L-asparaginyl-[protein] + a di-trans,poly-cis-dolichyl diphosphate + H(+) [RHEA:22980]
Member: galactosylgalactosylxylosylprotein 3-beta-glucuronosyltransferase (EC 2.4.1.135). Genes: N312_00755 (A0A087V943), N312_11098 (A0A087VC23), N312_05905 (A0A087VEH6)
  3-O-(beta-D-galactosyl-(1->3)-beta-D-galactosyl-(1->4)-beta-D-xylosyl)-L-seryl-[protein] + UDP-alpha-D-glucuronate = 3-O-(beta-D-GlcA-(1->3)-beta-D-Gal-(1->3)-beta-D-Gal-(1->4)-beta-D-Xyl)-L-seryl-[protein] + UDP + H(+) [RHEA:24168]
Member: dolichyl-P-Glc:Man9GlcNAc2-PP-dolichol alpha-1,3-glucosyltransferase (EC 2.4.1.267). Genes: N312_12818 (A0A087VF73)
  an alpha-D-Man-(1->2)-alpha-D-Man-(1->2)-alpha-D-Man-(1->3)-[alpha-D-Man-(1->2)-alpha-D-Man-(1->3)-[alpha-D-Man-(1->2)-alpha-D-Man-(1->6)]-alpha-D-Man-(1->6)]-beta-D-Man-(1->4)-beta-D-GlcNAc-(1->4)-alpha-D-GlcNAc-diphospho-di-trans,poly-cis-dolichol + a di-trans,poly-cis-dolichyl beta-D-glucosyl phosphate = an alpha-D-Glc-(1->3)-alpha-D-Man-(1->2)-alpha-D-Man-(1->2)-alpha-D-Man-(1->3)-[alpha-D-Man-(1->2)-alpha-D-Man-(1->3)-[alpha-D-Man-(1->2)-alpha-D-Man-(1->6)]-alpha-D-Man-(1->6)]-beta-D-Man-(1->4)-beta-D-GlcNAc-(1->4)-alpha-D-GlcNAc-diphospho-di-trans,poly-cis-dolichol + a di-trans,poly-cis-dolichyl phosphate + H(+) [RHEA:30635]
Member: protein O-mannose beta-1,4-N-acetylglucosaminyltransferase (EC 2.4.1.312). Genes: N312_03763 (A0A087VRB7)
  3-O-(alpha-D-mannosyl)-L-threonyl-[protein] + UDP-N-acetyl-alpha-D-glucosamine = 3-O-(N-acetyl-beta-D-glucosaminyl-(1->4)-alpha-D-mannosyl)-L-threonyl-[protein] + UDP + H(+) [RHEA:37663]
Member: polypeptide N-acetylgalactosaminyltransferase (EC 2.4.1.41). Genes: N312_01362 (A0A087VAN3), N312_13676 (A0A087VBG5), N312_00901 (A0A087VGH0)
  L-threonyl-[protein] + UDP-N-acetyl-alpha-D-galactosamine = a 3-O-[N-acetyl-alpha-D-galactosaminyl]-L-threonyl-[protein] + UDP + H(+) [RHEA:52424]
  L-seryl-[protein] + UDP-N-acetyl-alpha-D-galactosamine = a 3-O-[N-acetyl-alpha-D-galactosaminyl]-L-seryl-[protein] + UDP + H(+) [RHEA:23956]
Member: dolichyl-phosphate-mannose--protein mannosyltransferase (EC 2.4.1.109). Genes: N312_09691 (A0A087VRL5)
  a di-trans,poly-cis-dolichyl beta-D-mannosyl phosphate + L-threonyl-[protein] = 3-O-(alpha-D-mannosyl)-L-threonyl-[protein] + a di-trans,poly-cis-dolichyl phosphate + H(+) [RHEA:53396]
  a di-trans,poly-cis-dolichyl beta-D-mannosyl phosphate + L-seryl-[protein] = 3-O-(alpha-D-mannosyl)-L-seryl-[protein] + a di-trans,poly-cis-dolichyl phosphate + H(+) [RHEA:17377]
Member. Genes: N312_07987 (A0A087V2I4)
  an N-acetyl-alpha-neuraminyl-(2->3)-beta-D-galactosyl-(1->4)-N-acetyl-beta-D-glucosaminyl derivative + GDP-beta-L-fucose = an alpha-Neu5Ac-(2->3)-beta-D-Gal-(1->4)-[alpha-L-Fuc-(1->3)]-beta-D-GlcNAc derivative + GDP + H(+) [RHEA:56076]
Member. Genes: N312_01397 (A0A087V6B8)
  N(4)-(alpha-D-Man-(1->2)-alpha-D-Man-(1->2)-alpha-D-Man-(1->3)-[alpha-D-Man-(1->2)-alpha-D-Man-(1->3)-[alpha-D-Man-(1->2)-alpha-D-Man-(1->6)]-alpha-D-Man-(1->6)]-beta-D-Man-(1->4)-beta-D-GlcNAc-(1->4)-beta-D-GlcNAc)-L-asparaginyl-[protein] (N-glucan mannose isomer 9A1,2,3B1,2,3) + UDP-alpha-D-glucose = N(4)-(alpha-D-Glc-(1->3)-alpha-D-Man-(1->2)-alpha-D-Man-(1->2)-alpha-D-Man-(1->3)-[alpha-D-Man-(1->2)-alpha-D-Man-(1->3)-[alpha-D-Man-(1->2)-alpha-D-Man-(1->6)]-alpha-D-Man-(1->6)]-beta-D-Man-(1->4)-beta-D-GlcNAc-(1->4)-beta-D-GlcNAc)-L-asparaginyl-[protein] + UDP + H(+) [RHEA:61304]
Member: peptide-O-fucosyltransferase (EC 2.4.1.221). Genes: N312_00792 (A0A087VEF7)
  L-seryl-[protein] + GDP-beta-L-fucose = 3-O-(alpha-L-fucosyl)-L-seryl-[protein] + GDP + H(+) [RHEA:63644]
  L-threonyl-[protein] + GDP-beta-L-fucose = 3-O-(alpha-L-fucosyl)-L-threonyl-[protein] + GDP + H(+) [RHEA:70491]
Other members. Genes: N312_13289 (A0A087V3H7), N312_01007 (A0A087V534), N312_06218 (A0A087V547), N312_11600 (A0A087V7M1), N312_04394 (A0A087VCB3), N312_09693 (A0A087VD46), N312_07944 (A0A087VJY4), N312_05323 (A0A087VLW0), N312_11583 (A0A087VNI9), N312_12172 (A0A087VPS5), N312_03169 (A0A087VQ11), N312_05891 (A0A087VQC1), N312_03308 (A0A087VS13)
